Organism: Saliniradius amylolyticus HMF8227, genome GCF_003143555.1 (Gammaproteobacteria); 7 of 7 orthologous groups of one pathway present.

- NqrA, Na+-transporting NADH:ubiquinone oxidoreductase, subunit NqrA (COG1726; EC 7.2.1.1): HMF8227_RS02285 (WP_109338632.1, 446 aa)
- NqrB, Na+-transporting NADH:ubiquinone oxidoreductase, subunit NqrB (COG1805; EC 7.2.1.1): HMF8227_RS02290 (WP_109338633.1, 403 aa)
- NqrC, Na+-transporting NADH:ubiquinone oxidoreductase, subunit NqrC (COG2869; EC 7.2.1.1): HMF8227_RS02295 (WP_109338634.1, 252 aa)
- NqrD, Na+-transporting NADH:ubiquinone oxidoreductase, subunit NqrD (COG1347; EC 7.2.1.1): HMF8227_RS02300 (WP_109338635.1, 210 aa)
- NqrE, Na+-transporting NADH:ubiquinone oxidoreductase, subunit NqrE (COG2209; EC 7.2.1.1): HMF8227_RS02305 (WP_109338636.1, 202 aa)
- NqrF, Na+-transporting NADH:ubiquinone oxidoreductase, subunit NqrF (COG2871; EC 7.2.1.1): HMF8227_RS02310 (WP_109338637.1, 410 aa), HMF8227_RS09140 (WP_109339893.1, 608 aa)
- NqrM, Na+-NQR maturation protein NqrM (COG2991): HMF8227_RS02320 (WP_109338639.1, 77 aa)

Pathway or system: Na+-translocating NADH dehydrogenase.
